Protein sumoylation in Glossina morsitans morsitans

Class: Protein modification. Proteins placed by automatic annotation (unreviewed entries).

Other members. Genes: GMOY005358 (A0A1B0FNB7), GMOY006445 (A0A1B0FRA7), GMOY007549 (A0A1B0G2L0), GMOY008034 (A0A1B0G3Y6), GMOY008084 (A0A1B0G436)
